A KEGG organism pathway
Organism: Brevibacillus ruminantium (Prokaryotes > Bacteria > Bacilli > Brevibacillus)
Genes are placed on KEGG's reference pathway by orthology. The organism may not use every step.

[Reaction sequence 1]
Step 1: Pyruvate + Thiamin diphosphate => 2-(alpha-Hydroxyethyl)thiamine diphosphate. Pyruvate + Thiamin diphosphate <=> 2-(alpha-Hydroxyethyl)thiamine diphosphate + CO2 (R00014, EC 1.2.4.1). Catalysed by pyruvate dehydrogenase E1 component subunit alpha: pdhA (NDK47_12590); pyruvate dehydrogenase E1 component subunit beta: NDK47_12595.
Step 2: 2-(alpha-Hydroxyethyl)thiamine diphosphate + Enzyme N6-(lipoyl)lysine <=> [Dihydrolipoyllysine-residue acetyltransferase] S-acetyldihydrolipoyllysine + Thiamin diphosphate (R03270, EC 1.2.4.1). Catalysed by pyruvate dehydrogenase E1 component subunit alpha: pdhA; pyruvate dehydrogenase E1 component subunit beta: NDK47_12595.
Step 3: [Dihydrolipoyllysine-residue acetyltransferase] S-acetyldihydrolipoyllysine <=> Acetyl-CoA + Enzyme N6-(dihydrolipoyl)lysine. Acetyl-CoA + Enzyme N6-(dihydrolipoyl)lysine <=> CoA + [Dihydrolipoyllysine-residue acetyltransferase] S-acetyldihydrolipoyllysine (R02569, EC 2.3.1.12). Catalysed by pyruvate dehydrogenase E2 component (dihydrolipoyllysine-residue acetyltransferase): NDK47_12600, NDK47_26470.
- Alternative to steps 1-3: Pyruvate => Acetyl-CoA. Pyruvate + CoA + NAD+ <=> Acetyl-CoA + CO2 + NADH + H+ (R00209, EC 1.2.1.104). Catalysed by pyruvate dehydrogenase E1 component subunit alpha: pdhA; pyruvate dehydrogenase E1 component subunit beta: NDK47_12595; dihydrolipoyl dehydrogenase: lpdA (NDK47_12605), lpdA (NDK47_15680), lpdA (NDK47_26465); pyruvate dehydrogenase E2 component (dihydrolipoyllysine-residue acetyltransferase): NDK47_12600, NDK47_26470. Alternatively: 2 Reduced ferredoxin + Acetyl-CoA + CO2 + 2 H+ <=> 2 Oxidized ferredoxin + Pyruvate + CoA (R01196, EC 1.2.7.11). Catalysed by 2-oxoglutarate/2-oxoacid ferredoxin oxidoreductase subunit alpha: NDK47_12380; 2-oxoglutarate/2-oxoacid ferredoxin oxidoreductase subunit beta: NDK47_12385.
Step 4: Enzyme N6-(dihydrolipoyl)lysine <=> Enzyme N6-(lipoyl)lysine. Enzyme N6-(dihydrolipoyl)lysine + NAD+ <=> Enzyme N6-(lipoyl)lysine + NADH + H+ (R07618, EC 1.8.1.4). Catalysed by dihydrolipoyl dehydrogenase: lpdA.

[Further reactions]
- Acetyl-CoA <=> Acetyl phosphate. Acetyl-CoA + Orthophosphate <=> CoA + Acetyl phosphate (R00230, EC 2.3.1.8). Catalysed by putative phosphotransacetylase: pduL (NDK47_26150).
- Oxaloacetate <=> (S)-Malate. (S)-Malate + NAD+ <=> Oxaloacetate + NADH + H+ (R00342, EC 1.1.1.37). Catalysed by malate dehydrogenase: mdh (NDK47_20125).
- Phosphoenolpyruvate => Pyruvate. ATP + Pyruvate <=> ADP + Phosphoenolpyruvate (R00200, EC 2.7.1.40). Catalysed by pyruvate kinase: pyk (NDK47_20160).
- Pyruvate => Acetyl phosphate. Pyruvate + Orthophosphate + Oxygen <=> Acetyl phosphate + Hydrogen peroxide + CO2 (R00207, EC 1.2.3.3). Catalysed by pyruvate oxidase: NDK47_16125.
- Acetate <=> Acetyl adenylate. ATP + Acetate <=> Diphosphate + Acetyl adenylate (R00316, EC 6.2.1.1). Catalysed by acetyl-CoA synthetase: NDK47_14465, acsA (NDK47_16735).
- Acetyl adenylate <=> Acetyl-CoA. Acetyl adenylate + CoA <=> AMP + Acetyl-CoA (R00236, EC 6.2.1.1). Catalysed by acetyl-CoA synthetase: NDK47_14465, acsA.
- Acetyl-CoA => Acetoacetyl-CoA. 2 Acetyl-CoA <=> CoA + Acetoacetyl-CoA (R00238, EC 2.3.1.9). Catalysed by acetyl-CoA C-acetyltransferase: NDK47_19120, NDK47_23575, NDK47_25465, NDK47_25665, NDK47_26705, NDK47_27055.
- Acetyl-CoA => (S)-Malate. (S)-Malate + CoA <=> Acetyl-CoA + H2O + Glyoxylate (R00472, EC 2.3.3.9). Catalysed by malate synthase: aceB (NDK47_00125).
- (S)-Malate <=> Pyruvate. (S)-Malate + NAD+ <=> Pyruvate + CO2 + NADH + H+ (R00214, EC 1.1.1.38). Catalysed by malate dehydrogenase (oxaloacetate-decarboxylating): NDK47_02105, NDK47_20190.
- Pyruvate => Oxaloacetate. ATP + Pyruvate + HCO3- <=> ADP + Orthophosphate + Oxaloacetate (R00344, EC 6.4.1.1). Catalysed by pyruvate carboxylase: pyc (NDK47_08270).
- Acetate <=> Acetyl-CoA. Succinyl-CoA + Acetate <=> Acetyl-CoA + Succinate (R10343, EC 2.8.3.18). Catalysed by succinyl-CoA:acetate CoA-transferase: NDK47_02425.
- Acetyl-CoA => Malonyl-CoA. ATP + Acetyl-CoA + HCO3- <=> ADP + Orthophosphate + Malonyl-CoA (R00742, EC 6.4.1.2). Catalysed by acetyl-CoA carboxylase, biotin carboxylase subunit: NDK47_09795, accC (NDK47_15835); acetyl-CoA carboxylase carboxyl transferase subunit alpha: accA (NDK47_20170); acetyl-CoA carboxylase carboxyl transferase subunit beta: accD (NDK47_20175); acetyl-CoA carboxylase biotin carboxyl carrier protein: NDK47_09800, NDK47_14325, accB (NDK47_15840).
- Acetyl-CoA => alpha-Isopropylmalate. alpha-Isopropylmalate + CoA <=> Acetyl-CoA + 3-Methyl-2-oxobutanoic acid + H2O (R01213, EC 2.3.3.13). Catalysed by 2-isopropylmalate synthase: cimA (NDK47_07050), NDK47_19325, NDK47_19635.
- Oxaloacetate <=> Phosphoenolpyruvate. ATP + Oxaloacetate <=> ADP + Phosphoenolpyruvate + CO2 (R00341, EC 4.1.1.49). Catalysed by phosphoenolpyruvate carboxykinase (ATP): pckA (NDK47_05505).
- Phosphoenolpyruvate => Pyruvate. Nucleoside triphosphate + Pyruvate <=> NDP + Phosphoenolpyruvate (R02320, EC 2.7.1.40). Catalysed by pyruvate kinase: pyk.
- (S)-Malate <=> Fumarate. (S)-Malate <=> Fumarate + H2O (R01082, EC 4.2.1.2). Catalysed by fumarate hydratase, class I: NDK47_16545; fumarate hydratase, class II: NDK47_20445.
- (S)-Malate <=> Oxaloacetate. (S)-Malate + FAD <=> Oxaloacetate + FADH2 (R01257, EC 1.1.5.4). Catalysed by malate dehydrogenase (quinone): NDK47_02030.
- (S)-Lactate => Acetate. (S)-Lactate + Oxygen <=> Acetate + CO2 + H2O (R00319, EC 1.13.12.4). Catalysed by lactate 2-monooxygenase: NDK47_19870.
- (S)-Lactate <=> (R)-Lactate (R01450, EC 5.1.2.1). Catalysed by lactate racemase: larA (NDK47_22980).
- Acetaldehyde <=> Acetyl-CoA. Acetaldehyde + CoA + NAD+ <=> Acetyl-CoA + NADH + H+ (R00228, EC 1.2.1.10). Catalysed by acetaldehyde dehydrogenase (acetylating): NDK47_26160.
- Acetaldehyde <=> Acetate. Acetaldehyde + NAD+ + H2O <=> Acetate + NADH + H+ (R00710, EC 1.2.1.3). Catalysed by aldehyde dehydrogenase (NAD+): NDK47_04530.
- Acetaldehyde <=> Acetate. Acetaldehyde + NADP+ + H2O <=> Acetate + NADPH + H+ (R00711, EC 1.2.1.-). Catalysed by aldehyde dehydrogenase: NDK47_05055.
- Ethanol <=> Acetaldehyde. Ethanol + NAD+ <=> Acetaldehyde + NADH + H+ (R00754, EC 1.1.1.1). Catalysed by S-(hydroxymethyl)glutathione dehydrogenase / alcohol dehydrogenase: NDK47_09390; alcohol dehydrogenase, propanol-preferring: adhP (NDK47_05050).
- (R)-S-Lactoylglutathione => (R)-Lactate. (R)-S-Lactoylglutathione + H2O <=> Glutathione + (R)-Lactate (R01736, EC 3.1.2.6). Catalysed by hydroxyacylglutathione hydrolase: NDK47_09745.
- Methylglyoxal <=> (S)-Lactaldehyde. (S)-Lactaldehyde + NADP+ <=> Methylglyoxal + NADPH + H+ (R02260, EC 1.1.1.283). Catalysed by methylglyoxal/glyoxal reductase: NDK47_07665, NDK47_10520.

[Other genes on the map]
- NDK47_08855: D-glycerate dehydrogenase [K00090; EC 1.1.1.79, 1.1.1.81, 1.1.1.215]

The pathway described above: Pyruvate metabolism - Brevibacillus ruminantium
KEGG pathway brum00620
Class: Metabolism > Carbohydrate metabolism

[Modules complete in this genome]
- Pyruvate oxidation, pyruvate => acetyl-CoA (M00307)
